Organism: Zostera marina
Source: MapMan bin assignment (PLAZA 5.0)

Carbamoyl phosphate synthetase heterodimer (4):
Zosma05g02110, Zosma05g21190, Zosma06g18800, Zosma07g03070

Aspartate transcarbamoylase (1):
Zosma03g29550

Dihydroorotase (1):
Zosma01g08200

Dihydroorotate dehydrogenase (1):
Zosma01g21810

UMP synthase (1):
Zosma05g30450

CTP synthetase (2):
Zosma05g06400, Zosma05g25100

MapMan bin: Nucleotide metabolism > pyrimidines > de novo biosynthesis
Identifier: 6.2.1
Parent bin: Nucleotide metabolism > pyrimidines
Child terms with annotated genes: Nucleotide metabolism > pyrimidines > de novo biosynthesis > carbamoyl phosphate synthetase heterodimer (4); Nucleotide metabolism > pyrimidines > de novo biosynthesis > aspartate transcarbamoylase (1); Nucleotide metabolism > pyrimidines > de novo biosynthesis > dihydroorotase (1); Nucleotide metabolism > pyrimidines > de novo biosynthesis > dihydroorotate dehydrogenase (1); Nucleotide metabolism > pyrimidines > de novo biosynthesis > UMP synthase (1); Nucleotide metabolism > pyrimidines > de novo biosynthesis > CTP synthetase (2)
